Trichuris-muris-Bay-2023-iTMU798 (StochasticBiology/MROs): Tyrosine metabolism
Organism: Trichuris muris
5 reactions and 10 genes.
The model file names no subsystems; reactions are grouped by the subsystem or pathway that their identifiers have in BiGG, VMH, KEGG or MetaCyc, so a group may be only a fragment of its pathway.

reaction | equation | compartment | EC | gene rule | PMID
RHEA:11260 | O2 + NADPH + H(+) <=> H2O2 + NADP(+) | cytosol | 1.6.3.1 | TMUE_2000009648 | -
RHEA:10244 | H2O + 4-fumarylacetoacetate => acetoacetate + fumarate + H(+) | cytosol | 3.7.1.2 | TMUE_3000012116 | -
RHEA:18201 | O2 + L-tyrosine + (6R)-L-erythro-5,6,7,8-tetrahydrobiopterin => (4aS,6R)-4a-hydroxy-L-erythro-5,6,7,8-tetrahydrobiopterin + L-dopa | cytosol | 1.14.16.2 | TMUE_1000005956 | -
RHEA:12272 | L-dopa + H(+) => CO2 + dopamine | cytosol | 4.1.1.28 | TMUE_2000010660 | -
RHEA:14345 | L-tyrosine + H(+) => tyramine + CO2 | cytosol | 4.1.1.25 | TMUE_2000010660 or TMUE_0000000410 or TMUE_0000000415 or TMUE_2000010666 or TMUE_2000010665 or TMUE_0000000416 or TMUE_0000002482 | -